Organism: Digitaria exilis
Source: MapMan bin assignment (PLAZA 5.0)

Genes assigned to this bin (6):
Dexi2A01G0036650, Dexi2A01G0036660, Dexi2B01G0035280, Dexi2B01G0035290, Dexi9A01G0014990, Dexi9B01G0013580

MapMan bin: Nutrient uptake > phosphorus assimilation > phosphate homeostasis > E3 ubiquitin ligase (NLA)
Identifier: 25.3.3.2
Parent bin: Nutrient uptake > phosphorus assimilation > phosphate homeostasis
